# Ascorbate and aldarate metabolism - Reichenbachiella agarivorans
KEGG pathway rek00053
Organism: Reichenbachiella agarivorans (Prokaryotes > Bacteria > Bacteroidota > Reichenbachiella)
The steps and any description are KEGG's general ones. This genome's genes are matched to them by orthology.
Class: Metabolism > Carbohydrate metabolism

UDP-GlcA/GalA biosynthesis, UDP-Glc => UDP-GlcA => UDP-GalA (module M00999, complete in this genome)
1) UDP-glucose => UDP-glucuronate. UDP-glucose + H2O + 2 NAD+ <=> UDP-glucuronate + 2 NADH + 2 H+ (R00286, EC 1.1.1.22). Catalysed by UDPglucose 6-dehydrogenase: N6H18_09355.
2) UDP-glucuronate <=> UDP-D-galacturonate (R01385, EC 5.1.3.6). Catalysed by UDP-glucuronate 4-epimerase: N6H18_06315.

Further reactions
  beta-D-Glucuronoside => D-Glucuronate. H2O + beta-D-Glucuronoside <=> D-Glucuronate + Alcohol (R01478, EC 3.2.1.31). Catalysed by beta-glucuronidase: N6H18_07955.
  D-Glucuronate <=> L-Gulonate. L-Gulonate + NADP+ <=> D-Glucuronate + NADPH + H+ (R01481, EC 1.1.1.2). Catalysed by alcohol dehydrogenase (NADP+): N6H18_00615.
  D-Glucuronolactone <=> D-Glucarate. D-Glucuronolactone + NAD+ + 2 H2O <=> D-Glucarate + NADH + H+ (R02957, EC 1.2.1.3). Catalysed by aldehyde dehydrogenase (NAD+): N6H18_01555.
  2,5-Dioxopentanoate <=> 2-Oxoglutarate. 2,5-Dioxopentanoate + NADP+ + H2O <=> 2-Oxoglutarate + NADPH + H+ (R00264, EC 1.2.1.3). Catalysed by aldehyde dehydrogenase (NAD+): N6H18_01555.

Modules complete in this genome
  UDP-GlcA/GalA biosynthesis, UDP-Glc => UDP-GlcA => UDP-GalA (M00999)
